Thermosynechococcus sp. PKX82

Carbohydrate-active enzymes of this genome, by CAZy family (locus or protein name [GenBank protein]).
Taxonomy ID: 3074086
Lineage: cellular organisms; Bacteria; Bacillati; Cyanobacteriota/Melainabacteria group; Cyanobacteriota; Cyanophyceae; Acaryochloridales; Thermosynechococcaceae; Thermosynechococcus; unclassified Thermosynechococcus
Glycoside Hydrolases (GH) in 15 proteins; GlycosylTransferases (GT) in 55 proteins; Carbohydrate Esterases (CE) in 4 proteins; Carbohydrate-Binding Modules (CBM) in 1 proteins

GH3 (1): RHH53_02005 [WNC30350.1]
GH10 (1): RHH53_06595 [WNC28732.1]
GH23 (1): RHH53_04905 [WNC30892.1]
GH38 (1): RHH53_00655 [WNC30097.1]
GH57 (3): RHH53_07040 [WNC28816.1]; RHH53_07295 [WNC28865.1]; RHH53_08850 [WNC29166.1]
GH77 (1): RHH53_01460 (MalQ) [WNC30247.1]
GH102 (1): RHH53_05990 [WNC31102.1]
GH104 (1): RHH53_02340 [WNC30407.1]
GH116 (1): RHH53_04365 [WNC30788.1]
GH176 (1): RHH53_11980 [WNC29755.1]
GHnc (2): RHH53_09885 [WNC29362.1]; RHH53_04980 [WNC30906.1]
GT2 (18): RHH53_04990 [WNC30908.1]; RHH53_05920 [WNC31089.1]; RHH53_10205 [WNC29423.1]; RHH53_05885 [WNC31082.1]; RHH53_06750 [WNC28760.1]; RHH53_00540 [WNC30076.1]; RHH53_00940 [WNC30151.1]; RHH53_03985 [WNC30715.1]; RHH53_04350 (fragment) [WNC31226.1]; RHH53_11645 [WNC29693.1]; RHH53_00180 [WNC30008.1]; RHH53_05890 [WNC31083.1]; RHH53_03445 [WNC30616.1]; RHH53_10860 [WNC29546.1]; RHH53_00185 [WNC30009.1]; RHH53_11640 [WNC29692.1]; RHH53_06825 [WNC28775.1]; RHH53_02365 [WNC30412.1]
GT4 (11): RHH53_13005 [WNC29953.1]; RHH53_10025 [WNC29387.1]; RHH53_00455 [WNC30059.1]; RHH53_06815 [WNC28773.1]; RHH53_03995 [WNC30717.1]; RHH53_04015 [WNC30721.1]; RHH53_10020 [WNC29386.1]; RHH53_01980 [WNC30345.1]; RHH53_03990 [WNC30716.1]; RHH53_03540 (fragment) [WNC30632.1]; RHH53_07730 [WNC28951.1]
GT5 (1): RHH53_01175 (GlgA) [WNC30192.1]
GT9 (1): RHH53_08165 [WNC29037.1]
GT11 (1): RHH53_05880 [WNC31081.1]
GT19 (1): RHH53_00510 (LpxB) [WNC30070.1]
GT21 (1): RHH53_06420 [WNC31186.1]
GT26 (2): RHH53_07925 [WNC28990.1]; RHH53_04225 [WNC30763.1]
GT28 (1): RHH53_11720 (MurG) [WNC29707.1]
GT35 (3): RHH53_09385 [WNC29267.1]; RHH53_11935 (GlgP) [WNC29747.1]; RHH53_05255 [WNC30960.1]
GT39 (1): RHH53_12630 [WNC29882.1]
GT41 (2): RHH53_03525 [WNC30629.1]; RHH53_00150 [WNC30003.1]
GT51 (2): RHH53_10410 [WNC31251.1]; RHH53_12015 [WNC29762.1]
GT119 (3): RHH53_09985 (RodA) [WNC29379.1]; RHH53_05560 (RodA) [WNC31018.1]; RHH53_07840 [WNC28973.1]
GT121 (1): RHH53_08735 [WNC29143.1]
GT122 (1): RHH53_04010 (fragment) [WNC30720.1]
GTnc (5): RHH53_04000 [WNC30718.1]; RHH53_02825 [WNC30500.1]; RHH53_00685 (PseG) [WNC30102.1]; RHH53_05875 [WNC31080.1]; RHH53_00690 (fragment) [WNC30103.1]
CE4 (2): RHH53_02315 [WNC30402.1]; RHH53_08340 [WNC29071.1]
CE9 (1): RHH53_09455 (NagA) [WNC29281.1]
CE11 (1): RHH53_11610 (LpxC) [WNC29686.1]
CBM48+GH13 (1): RHH53_12985 (GlgB) [WNC29950.1]